Terpenoid backbone biosynthesis in Acinetobacter dispersus
Subsystem of 70348.3 (emmamglass/ProbioticsAndWomensHealth), a genome-scale metabolic model of Acinetobacter dispersus. It holds 10 reactions and 9 genes.
The model file names no subsystems; reactions are grouped by the subsystem or pathway that their identifiers have in BiGG, VMH, KEGG or MetaCyc, so a group may be only a fragment of its pathway.
Identifiers like ads:FPL17_06120 are KEGG genes, often of other species, which seem to stand in for this genome's matching genes.

1. 2-C-methyl-D-erythritol 2,4-cyclodiphosphate synthase, EC 4.6.1.12
   2-C-methyl-D-erythritol2-4-cyclodiphosphate + CMP -> 2-phospho-4--cytidine5-diphospho-2-C-methyl-D-erythritol  (cytosol)
   Genes: ads:FPL17_06120

2. Cdp-Me Kinase, EC 2.7.1.148
   4--cytidine5-diphospho-2-C-methyl-D-erythritol + ATP <-> ADP + H+ + 2-phospho-4--cytidine5-diphospho-2-C-methyl-D-erythritol  (cytosol)
   Genes: ads:FPL17_10045

3. 1-Deoxy-D-xylulose-5-phosphate isomeroreductase, EC 1.1.1.267
   2-C-methyl-D-erythritol4-phosphate + NADP <-> NADPH + H+ + 1-deoxy-D-xylulose5-phosphate  (cytosol)
   Genes: ads:FPL17_06065

4. (E)-4-hydroxy-3-methylbut-2-en-1-yl-diphosphate:oxidized ferredoxin, EC 1.17.7.1
   2 H+ + 2-C-methyl-D-erythritol2-4-cyclodiphosphate + 2 Reducedferredoxin <-> H2O + 1-Hydroxy-2-methyl-2-butenyl 4-diphosphate + 2 Oxidizedferredoxin  (cytosol)
   Genes: ads:FPL17_17250

5. (E)-4-hydroxy-3-methylbut-2-en-1-yl diphosphate reductase, EC 1.17.1.2
   1-Hydroxy-2-methyl-2-butenyl 4-diphosphate + NADH + H+ -> DMAPP + H2O + NAD  (cytosol)
   Genes: sth:STH1670 or ads:FPL17_15995

6. (2E,6E)-farnesyl diphosphate synthetase, EC 2.5.1.1
   Isopentenyldiphosphate + DMAPP -> PPi + H+ + Geranyldiphosphate  (cytosol)
   Genes: ads:FPL17_18480

7. (2E,6E)-farnesyl diphosphate synthase, EC 2.5.1.10
   Geranyldiphosphate + Isopentenyldiphosphate -> PPi + H+ + Farnesyldiphosphate  (cytosol)
   Genes: ads:FPL17_18480

8. (2E,6E)-Farnesyl-Diphosphate:Isopentenyl-Diphosphate Farnesyltranstransferase (Adding 5 Isopentenyl Units), EC 2.5.1.90
   5 Isopentenyldiphosphate + Farnesyldiphosphate -> 5 PPi + 5 H+ + Farnesylfarnesylgeraniol  (cytosol)
   Genes: ads:FPL17_18680

9. (E)-4-hydroxy-3-methylbut-2-en-1-yl diphosphate reductase, EC 1.17.1.2
   NADPH + H+ + 1-Hydroxy-2-methyl-2-butenyl 4-diphosphate -> H2O + NADP + Isopentenyldiphosphate  (cytosol)
   Genes: sth:STH1670 or ads:FPL17_15995

10. Di-Trans,Poly-Cis-Decaprenyl-Diphosphate:Isopentenyl-Diphosphate, EC 2.5.1.31
   7 Isopentenyldiphosphate + trans,trans,cis-Geranylgeranyl diphosphate -> Bactoprenyl diphosphate + 7 PPi + 7 H+  (cytosol)
   Genes: ads:FPL17_06075